Organism: Lotus japonicus
Source: MapMan bin assignment (MapMan store resource 543)

Genes assigned to this bin (11):
lotjagi1g1v0630600, lotjagi1g1v0630800, lotjagi1g1v0680200, lotjagi2g1v0161200, lotjagi2g1v0394800_lc, lotjagi2g1v0457700, lotjagi3g1v0233200, lotjagi4g1v0159500_lc, lotjagi4g1v0159600, lotjagi5g1v0070900, lotjagi5g1v0358500

MapMan bin: Enzyme classification > EC_4 lyases > EC_4.2 carbon-oxygen lyase
Identifier: 50.4.2
Parent bin: Enzyme classification > EC_4 lyases
